Glycosylphosphatidylinositol-anchor biosynthesis in Pseudomassariella vexata

Class: Glycolipid biosynthesis. Proteins placed by automatic annotation (unreviewed entries).

Other members. Genes: BCR38DRAFT_415052 (A0A1Y2D742), BCR38DRAFT_356820 (A0A1Y2D8C8), BCR38DRAFT_355397 (A0A1Y2DCY1), BCR38DRAFT_489733 (A0A1Y2DEN3), BCR38DRAFT_449029 (A0A1Y2DFP8), BCR38DRAFT_353414 (A0A1Y2DG58), BCR38DRAFT_36518 (A0A1Y2DQP1), BCR38DRAFT_458282 (A0A1Y2DUT9), BCR38DRAFT_524732 (A0A1Y2DUZ5), BCR38DRAFT_229349 (A0A1Y2DWH7), BCR38DRAFT_337594 (A0A1Y2E604), BCR38DRAFT_338166 (A0A1Y2E7R3), BCR38DRAFT_482021 (A0A1Y2EB55), BCR38DRAFT_480699 (A0A1Y2ED56), BCR38DRAFT_420708 (A0A1Y2EEJ1), BCR38DRAFT_454966 (A0A1Y2EFL2)
